A KEGG organism pathway
Organism: Croceicoccus marinus (Prokaryotes > Bacteria > Alphaproteobacteria > Croceicoccus)
The steps and any description are KEGG's general ones. This genome's genes are matched to them by orthology.

Genes
  A9D14_03230: hypothetical protein [K02342; EC 2.7.7.7]
  A9D14_11375: hypothetical protein [K02342; EC 2.7.7.7]
  A9D14_13485: DNA polymerase III subunit epsilon [K02342; EC 2.7.7.7]
  A9D14_18460: hypothetical protein [K02342; EC 2.7.7.7]
  A9D14_02170: DNA polymerase III subunit alpha [K02337; EC 2.7.7.7]
  A9D14_04605: DNA polymerase III subunit gamma/tau [K02343; EC 2.7.7.7]
  A9D14_06525: DNA polymerase III subunit delta' [K02341; EC 2.7.7.7]
  A9D14_12160: DNA polymerase III subunit delta [K02340; EC 2.7.7.7]
  A9D14_11135: hypothetical protein [K02339; EC 2.7.7.7]
  A9D14_10185: DNA polymerase III subunit beta [K02338; EC 2.7.7.7]
  A9D14_11190: replicative DNA helicase [K02314; EC 5.6.2.3]
  A9D14_06185: DNA primase [K02316; EC 2.7.7.101]
  A9D14_00660: single-stranded DNA-binding protein [K03111]
  A9D14_03325: single-stranded DNA-binding protein [K03111]
  A9D14_11410: single-stranded DNA-binding protein [K03111]
  A9D14_10635: ribonuclease HI [K03469; EC 3.1.26.4]
  A9D14_09665: ribonuclease HII [K03470; EC 3.1.26.4]
  A9D14_12000: DNA polymerase I [K02335; EC 2.7.7.7]
  A9D14_12715: DNA ligase (NAD(+)) LigA [K01972; EC 6.5.1.2]

This pathway is DNA replication - Croceicoccus marinus.
KEGG pathway cman03030
Class: Genetic Information Processing > Replication and repair

A complex network of interacting proteins and enzymes is required for DNA replication. Generally, DNA replication follows a multistep enzymatic pathway. At the DNA replication fork, a DNA helicase (DnaB or MCM complex) precedes the DNA synthetic machinery and unwinds the duplex parental DNA in cooperation with the SSB or RPA. On the leading strand, replication occurs continuously in a 5 to 3 direction, whereas on the lagging strand, DNA replication occurs discontinuously by synthesis and joining of short Okazaki fragments. In prokaryotes, the leading strand replication apparatus consists of a DNA polymerase (pol III core), a sliding clamp (beta), and a clamp loader (gamma delta complex). The DNA primase (DnaG) is needed to form RNA primers. Normally, during replication of the lagging-strand DNA template, an RNA primer is removed either by an RNase H or by the 5 to 3 exonuclease activity of DNA pol I, and the DNA ligase joins the Okazaki fragments. In eukaryotes, three DNA polymerases (alpha, delta, and epsilon) have been identified. DNA primase forms a permanent complex with DNA polymerase alpha. PCNA and RFC function as a clamp and a clamp loader. FEN 1 and RNase H1 remove the RNA from the Okazaki fragments and DNA ligase I joins the DNA.
